NAD(+) biosynthesis in Methylobacillus rhizosphaerae

Class: Cofactor biosynthesis. Proteins placed by automatic annotation (unreviewed entries).

Sub-pathway: iminoaspartate from L-aspartate (oxidase route)
Step 1 of 1: L-aspartate oxidase (EC 1.4.3.16). Genes: SAMN05192560_0962 (A0A238YZB7)
  L-aspartate + O2 = iminosuccinate + H2O2 [RHEA:25876]

Sub-pathway: quinolinate from iminoaspartate
Step 1 of 1: quinolinate synthase (EC 2.5.1.72). Genes: nadA (SAMN05192560_0191, A0A238XTY1)
  iminosuccinate + dihydroxyacetone phosphate = quinolinate + phosphate + 2 H2O + H(+) [RHEA:25888]

Sub-pathway: nicotinate D-ribonucleotide from quinolinate
Step 1 of 1: nicotinate-nucleotide diphosphorylase (carboxylating) (EC 2.4.2.19). Genes: SAMN05192560_0423 (A0A238Y5G8)
  nicotinate beta-D-ribonucleotide + CO2 + diphosphate = quinolinate + 5-phospho-alpha-D-ribose 1-diphosphate + 2 H(+) [RHEA:12733]

Sub-pathway: deamido-NAD(+) from nicotinate D-ribonucleotide
Step 1 of 1: nicotinate-nucleotide adenylyltransferase (EC 2.7.7.18). Genes: nadD (SAMN05192560_0388, A0A238Y2T0)
  nicotinate beta-D-ribonucleotide + ATP + H(+) = deamido-NAD(+) + diphosphate [RHEA:22860]

Sub-pathway: NAD(+) from deamido-NAD(+) (L-Gln route)
Step 1 of 1: NAD(+) synthase (glutamine-hydrolyzing) (EC 6.3.5.1). Genes: nadE (SAMN05192560_2060, A0A239AQM8)
  deamido-NAD(+) + L-glutamine + ATP + H2O = L-glutamate + AMP + diphosphate + NAD(+) + H(+) [RHEA:24384]
